A KEGG organism pathway
Organism: Dermochelys coriacea (leatherback sea turtle) (Eukaryotes > Animals > Reptiles > Testudines)
Derived from the reference map by orthology, which does not show that the pathway is active here.

## Interactions and regulation (reference wiring, genes placed by orthology)
* Key: -> activation, -| inhibition, => induced expression, =| repressed expression, --- binding, -+- dissociation, ..> indirect effect, -/- lost interaction, ... state change.
* COL1A1 group (COL1A1, COL1A2, COL2A1, COL4A2, COL4A1, COL4A5, COL4A6, COL4A3, COL4A4, COL6A6, COL6A2, COL6A3, COL6A1, COL9A3, COL9A2, COL9A1, 119850867 [COL6A]) -> the complex of ITGB1 + ITGA1
* LAMC1 group (LAMC1, LAMB1, LAMA1, LAMA2, LAMA5, LAMA3, LAMA4, LAMB2, LAMB3, LAMB4, LAMC2, LAMC3, 119859299 [LAMB2]) -> the complex of ITGB1 + ITGA1
* COL1A1 group -> the complex of ITGA2 + ITGB1
* LAMC1 group -> the complex of ITGA2 + ITGB1
* FN1 -> the complex of ITGA8 + ITGB1
* VTN -> the complex of ITGA8 + ITGB1
* TNXB group (TNXB, TNC, TNR, TNN) -> the complex of ITGA8 + ITGB1
* the complex of NPNT + FREM2/FREM1 + FRAS1 -> the complex of ITGA8 + ITGB1
* VTN -> the complex of ITGAV + ITGB3
* FN1 -> the complex of ITGAV + ITGB3
* VWF -> the complex of ITGAV + ITGB3
* SPP1 -> the complex of ITGAV + ITGB3
* IBSP -> the complex of ITGAV + ITGB3
* COL1A1 group -> CD44
* CD44 is linked to Hyaluronic acid via Hyaluronic acid
* FN1 -> CD44
* LAMC1 group -> CD44
* COL1A1 group -> SDC1/SDC4
* FN1 -> SDC1/SDC4
* CHAD -> the complex of ITGA2 + ITGB1
* LAMC1 group -> the complex of ITGA3 + ITGB1
* RELN -> the complex of ITGA3 + ITGB1
* THBS1 group (THBS1, THBS3, COMP, THBS2, THBS4) -> the complex of ITGA3 + ITGB1
* COL1A1 group -> the complex of ITGA3 + ITGB1
* TNXB group -> the complex of ITGA9 + ITGB1
* SPP1 -> the complex of ITGA9 + ITGB1
* COL1A1 group -> the complex of ITGA9 + ITGB1
* LAMC1 group -> the complex of ITGA9 + ITGB1
* TNXB group -> the complex of ITGAV + ITGB3
* THBS1 group -> the complex of ITGAV + ITGB3
* VTN -> the complex of ITGA2B + ITGB3
* FN1 -> the complex of ITGA2B + ITGB3
* VWF -> the complex of ITGA2B + ITGB3
* THBS1 group -> the complex of ITGA2B + ITGB3
* THBS1 group -> SDC1/SDC4
* TNXB group -> SDC1/SDC4
* LAMC1 group -> SV2A/SV2C/SV2B
* FN1 -> the complex of ITGA3 + ITGB1
* FN1 -> the complex of ITGA4 + ITGB1
* SPP1 -> the complex of ITGA4 + ITGB1
* COL1A1 group -> the complex of ITGA10 + ITGB1
* COL1A1 group -> the complex of ITGA11 + ITGB1
* FN1 -> the complex of ITGAV + ITGB1
* VTN -> the complex of ITGAV + ITGB5
* IBSP -> the complex of ITGAV + ITGB5
* SPP1 -> the complex of ITGAV + ITGB5
* FN1 -> the complex of ITGB6 + ITGAV
* THBS1 group -> CD36
* VWF -> the complex of GP9 + GP1BB + GP1BA + GP5
* FN1 -> the complex of ITGA5 + ITGB1
* LAMC1 group -> the complex of ITGA6 + ITGB1
* SPP1 -> the complex of ITGAV + ITGB1
* VTN -> the complex of ITGAV + ITGB1
* TNXB group -> the complex of ITGB6 + ITGAV
* COL1A1 group -> the complex of ITGB8 + ITGAV
* FN1 -> the complex of ITGB8 + ITGAV
* LAMC1 group -> the complex of ITGB8 + ITGAV
* LAMC1 group -> DAG1
* AGRN -> DAG1
* HSPG2 -> DAG1
* THBS1 group -> CD47
* LAMC1 group -> the complex of ITGA7 + ITGB1
* FN1 -> the complex of ITGA4 + ITGB7
* VTN -> the complex of ITGB8 + ITGAV
* LAMC1 group -> the complex of ITGB4 + ITGA6
* HMMR is linked to Hyaluronic acid via Hyaluronic acid

## Genes
* VWF (119849915): von Willebrand factor [K03900]
* THBS3 (119847970): thrombospondin 2/3/4/5 [K04659]
* COMP (119848257): thrombospondin 2/3/4/5 [K04659]
* THBS2 (119853937): thrombospondin 2/3/4/5 [K04659]
* THBS4 (119855656): thrombospondin 2/3/4/5 [K04659]
* LAMC1 (119859876): laminin, gamma 1 [K05635]
* LAMB1 (119860026): laminin, beta 1 [K05636]
* LAMA1 (119852129): laminin, alpha 1/2 [K05637]
* LAMA2 (119853872): laminin, alpha 1/2 [K05637]
* FN1 (119863178): fibronectin 1 [K05717]
* ITGB1 (119850759): integrin beta 1 [K05719]
* COL1A1 (119848926): collagen type I alpha [K06236]
* COL1A2 (119850815): collagen type I alpha [K06236]
* COL4A2 (119851760): collagen type IV alpha [K06237]
* COL4A1 (119851766): collagen type IV alpha [K06237]
* COL4A5 (119861123): collagen type IV alpha [K06237]
* COL4A6 (119861655): collagen type IV alpha [K06237]
* COL4A3 (119861694): collagen type IV alpha [K06237]
* COL4A4 (119861845): collagen type IV alpha [K06237]
* 119850867: collagen type VI alpha [K06238]
* COL6A6 (119850868): collagen type VI alpha [K06238]
* COL6A2 (119863410): collagen type VI alpha [K06238]
* COL6A3 (119863443): collagen type VI alpha [K06238]
* COL6A1 (119863652): collagen type VI alpha [K06238]
* LAMA5 (119841736): laminin, alpha 3/5 [K06240]
* LAMA3 (119851520): laminin, alpha 3/5 [K06240]
* LAMA4 (119853766): laminin, alpha 4 [K06241]
* LAMB2 (119858961): laminin, beta 2 [K06243]
* 119859299: laminin, beta 2 [K06243]
* LAMB3 (119846345): laminin, beta 3 [K06244]
* LAMB4 (119862365): laminin, beta 4 [K06245]
* LAMC2 (119859878): laminin, gamma 2 [K06246]
* LAMC3 (119844198): laminin, gamma 3 [K06247]
* CHAD (119843201): chondroadherin [K06248]
* RELN (119845520): reelin [K06249; EC 3.4.21.-]
* SPP1 (119854850): secreted phosphoprotein 1 [K06250]
* VTN (119844770): vitronectin [K06251]
* TNXB (119842555): tenascin [K06252]
* TNC (119844170): tenascin [K06252]
* TNR (119859948): tenascin [K06252]
* TNN (119860547): tenascin [K06252]
* IBSP (119855067): integrin binding sialoprotein [K06253]
* AGRN (119845130): agrin [K06254]
* HSPG2 (119845091): basement membrane-specific heparan sulfate proteoglycan core protein [K06255]
* CD44 (119856946): CD44 antigen [K06256]
* SDC1 (119852467): syndecan 1 [K06257]
* SV2A (119847832): MFS transporter, VNT family, synaptic vesicle glycoprotein 2 [K06258]
* SV2C (119856177): MFS transporter, VNT family, synaptic vesicle glycoprotein 2 [K06258]
* SV2B (119862499): MFS transporter, VNT family, synaptic vesicle glycoprotein 2 [K06258]
* CD36 (119858632): CD36 antigen [K06259]
* GP5 (122455351): platelet glycoprotein V [K06260]
* GP1BA (119856511): platelet glycoprotein Ib alpha chain [K06261]
* GP1BB (119843651): platelet glycoprotein Ib beta chain [K06262]
* GP9 (119858464): platelet glycoprotein IX [K06263]
* DAG1 (119859042): dystroglycan 1 [K06265]
* CD47 (119856624): CD47 antigen (Rh-related antigen, integrin-associated signal transducer) [K06266]
* HMMR (119860603): hyaluronan-mediated motility receptor [K06267]
* ITGA2B (119849089): integrin alpha 2B [K06476]
* ITGA1 (119855668): integrin alpha 1 [K06480]
* ITGA2 (119856335): integrin alpha 2 [K06481]
* ITGA3 (119849108): integrin alpha 3 [K06482]
* ITGA4 (119863299): integrin alpha 4 [K06483]
* ITGA5 (119845903): integrin alpha-5 isoform X1 [K06484]
* ITGA6 (119863666): integrin alpha 6 [K06485]
* ITGAV (119863804): integrin alpha V [K06487]
* ITGB3 (119848971): integrin beta-3 isoform X1 [K06493]
* ITGB4 (119842743): integrin beta 4 [K06525]
* ITGA7 (119845826): integrin alpha 7 [K06583]
* ITGA8 (119851893): integrin alpha 8 [K06584]
* ITGA9 (119852139): integrin alpha 9 [K06585]
* ITGA10 (119847753): integrin alpha 10 [K06586]
* ITGA11 (119862538): integrin alpha 11 [K06587]
* ITGB5 (119863767): integrin beta 5 [K06588]
* ITGB6 (119863723): integrin beta 6 [K06589]
* ITGB7 (119845702): integrin beta 7 [K06590]
* ITGB8 (119851928): integrin beta 8 [K06591]
* NPNT (119854661): nephronectin [K06824]
* COL9A3 (119841934): collagen type IX alpha [K08131]
* COL9A2 (119845338): collagen type IX alpha [K08131]
* COL9A1 (119854097): collagen type IX alpha [K08131]
* SDC4 (119842148): syndecan 4 [K16338]
* THBS1 (119857170): thrombospondin 1 [K16857]
* COL2A1 (119845619): collagen type II alpha [K19719]
* FRAS1 (119854659): extracelluar matrix protein FRAS1 [K23379]
* FREM2 (119849502): FRAS1-related extracelluar matrix protein 1/2 [K23380]
* FREM1 (119855896): FRAS1-related extracelluar matrix protein 1/2 [K23380]

The pathway described above: ECM-receptor interaction - Dermochelys coriacea (leatherback sea turtle)
KEGG pathway dcc04512
Class: Environmental Information Processing > Signaling molecules and interaction
